AGORA2 Clostridium saccharoperbutylacetonicum N1 4 HMT: Vitamin B2 metabolism
Organism: Clostridium saccharoperbutylacetonicum N1 4 HMT
12 reactions and 16 genes.

reaction | equation | compartment | EC | gene rule | PMID
3,4-Dihydroxy-2-butanone-4-phosphate synthase | D-ribulose 5-phosphate(2-) => 3,4-dihydroxy-2-butanone 4-phosphate + Formate + H+ | cytosol | 4.1.99.12 | 931276.5.1323_6.peg | -
riboflavin synthase | 4-(1-D-Ribitylamino)-5-aminouracil + 3,4-dihydroxy-2-butanone 4-phosphate => 6,7-Dimethyl-8-(1-D-ribityl)lumazine + 2 H2O + phosphate | cytosol | 2.5.1.9 | 931276.5.1324_8.peg | -
riboflavin synthase | 2 6,7-Dimethyl-8-(1-D-ribityl)lumazine => 4-(1-D-Ribitylamino)-5-aminouracil + Riboflavin | cytosol | 2.5.1.9 | 931276.5.1322_10.peg | -
Riboflavin Kinase | ATP + Riboflavin => ADP + FMN + H+ | cytosol | 2.7.1.26 | 931276.5.1303_17_19.peg | -
FMN Adenylyltransferase | ATP + FMN + H+ => FAD + Diphosphate | cytosol | 2.7.7.2 | 931276.5.1303_17_19.peg | -
GTP cyclohydrolase II | GTP + 3 H2O => 2,5-Diamino-6-hydroxy-4-(5-phosphoribosylamino)-pyrimidine + Formate + 2 H+ + Diphosphate | cytosol | 3.5.4.25 | 931276.5.1323_6.peg | -
diaminohydroxyphosphoribosylaminopyrimidine deaminase | 2,5-Diamino-6-hydroxy-4-(5-phosphoribosylamino)-pyrimidine + H2O + H+ => 5-Amino-6-(5-phosphoribosylamino)uracil + Ammonium | cytosol | 3.5.4.26 | (g.32397.CDS.1832 or g.32397.CDS.2805) and g.32397.CDS.1832 | -
5-amino-6-(5-phosphoribosylamino)uracil reductase | 5-Amino-6-(5-phosphoribosylamino)uracil + H+ + NADPH => 5-Amino-6-(5-phosphoribitylamino)uracil + NADP+ | cytosol | 1.1.1.193 | 931276.5."1321_2_5.peg or 931276.5.2160_5".peg | -
GTP cyclohydrolase II (25drapp) | GTP + 3 H2O => 2,5-Diamino-6-(ribosylamino)-4-(3H)-pyrimidinone 5-phosphate + Formate + 2 H+ + Diphosphate | cytosol | 3.5.4.25 | 931276.4.peg.4283 | -
diaminohydroxyphosphoribosylaminopryrimidine deaminase (25drapp) | 2,5-Diamino-6-(ribosylamino)-4-(3H)-pyrimidinone 5-phosphate + H2O + H+ => 5-Amino-6-(5-phosphoribosylamino)uracil + Ammonium | cytosol | 3.5.4.26 | 931276.5.1321_2_5.peg | -
GTP diphosphokinase | ATP + GTP => AMP + Guanosine 3-diphosphate 5-triphosphate + H+ | cytosol | 2.7.6.5 | (g.32397.CDS.1964 or g.32397.CDS.2269) or (g.32397.CDS.4911 or g.32397.CDS.2343 or g.32397.CDS.1094) | -
5-Nucleotidase (dTMP) | H2O + NMN => phosphate + N-Ribosylnicotinamide | cytosol | 3.1.3.35, 3.1.3.5, 3.1.3.89 | g.32397.CDS.5098 | -

Genes: 931276.5."1321_2_5.peg, 931276.5.2160_5".peg, 931276.5.1323_6.peg, g.32397.CDS.1832, g.32397.CDS.2805, 931276.5.1321_2_5.peg, 931276.5.1303_17_19.peg, 931276.4.peg.4283, g.32397.CDS.1964, g.32397.CDS.2269, g.32397.CDS.4911, g.32397.CDS.2343, g.32397.CDS.1094, g.32397.CDS.5098, 931276.5.1324_8.peg, 931276.5.1322_10.peg